# Glutathione metabolism - Limosilactobacillus pontis
KEGG pathway lpon00480
Organism: Limosilactobacillus pontis (Prokaryotes > Bacteria > Bacilli > Limosilactobacillus)
Projected from a reference pathway through KEGG orthologs, so not all of it need apply to this organism.
Class: Metabolism > Metabolism of other amino acids

Reactions
L-Glutamate => gamma-L-Glutamyl-L-cysteine. ATP + L-Glutamate + L-Cysteine <=> ADP + Orthophosphate + gamma-L-Glutamyl-L-cysteine (R00894, EC 6.3.2.2). Catalysed by glutamate---cysteine ligase: LP475_06440, LP475_00260.
NADPH + Glutathione disulfide => NADP+ + Glutathione. 2 Glutathione + NADP+ <=> Glutathione disulfide + NADPH + H+ (R00115, EC 1.8.1.7). Catalysed by glutathione reductase (NADPH): LP475_08225.
Cys-Gly => Glycine + L-Cysteine. Cys-Gly + H2O <=> L-Cysteine + Glycine (R00899, EC 3.4.11.2). Catalysed by aminopeptidase N: LP475_08360.
R-S-Cysteinylglycine => S-Substituted L-cysteine + Glycine. R-S-Cysteinylglycine + H2O <=> S-Substituted L-cysteine + Glycine (R04951, EC 3.4.11.2). Catalysed by aminopeptidase N: LP475_08360.
NADP+ => NADPH. 6-Phospho-D-gluconate + NADP+ <=> D-Ribulose 5-phosphate + CO2 + NADPH + H+ (R01528, EC 1.1.1.44). Catalysed by 6-phosphogluconate dehydrogenase: gnd (LP475_02745), gndA (LP475_07740).
NADP+ => NADPH. beta-D-Glucose 6-phosphate + NADP+ <=> D-Glucono-1,5-lactone 6-phosphate + NADPH + H+ (R02736, EC 1.1.1.363, 1.1.1.49). Catalysed by glucose-6-phosphate 1-dehydrogenase: LP475_07745.
